EMBL GEMs Streptomyces viridochromogenes DSM 40736: Lipids
Organism: Streptomyces viridochromogenes DSM 40736
5 reactions and 5 genes.
The model file names no subsystems; reactions are grouped by the subsystem or pathway that their identifiers have in BiGG, VMH, KEGG or MetaCyc, so a group may be only a fragment of its pathway.

- Acetyl-CoA + Decanoyl CoA <=> 3-Oxododecanoyl-CoA + CoA in the cytosol. Acetyl CoA C acyltransferase  decanoyl CoA (EC 2.3.1.16), encoded by WP_039932820.1.
- Acetyl-CoA + Dodecanoyl CoA n C120CoA <=> 3-Oxotetradecanoyl-CoA + CoA in the cytosol. Acetyl CoA C acyltransferase  dodecanoyl CoA, encoded by WP_039932820.1.
- O2 + 2 2-Methylbutanoyl-CoA => 2 H2O + 2 Trans-2-Methylbut-2-enoyl-CoA in the cytosol. Acyl CoA dehydrogenase  2 methylbutnoyl CoA (EC 1.3.99.2), encoded by WP_003990427.1 or WP_039934310.1.
- NAD+ + Decanoyl CoA <=> Trans-Dec-2-enoyl-CoA + H+ + NADH in the cytosol. Acyl CoA dehydrogenase  decanoyl CoA (EC 1.1.1, 1.3.99.3), encoded by WP_003989186.1 or WP_003990716.1.
- NAD+ + Dodecanoyl CoA n C120CoA <=> H+ + NADH + Trans Dodec 2 enoyl CoA in the cytosol. Acyl CoA dehydrogenase  dodecanoyl CoA, encoded by WP_003989186.1 or WP_003990716.1.